Sphingolipid metabolism in Tribolium castaneum

Class: Lipid metabolism. Proteins placed by automatic annotation (unreviewed entries).

Member. Genes: AUGUSTUS-3.0.2_06052 (TcasGA2_TC006052, D6WYR1), AUGUSTUS-3.0.2_33950 (TcasGA2_TC033950, A0A139WDM0)
  sphinganine + octadecanoyl-CoA = N-(octadecanoyl)-sphinganine + CoA + H(+) [RHEA:36547]
Member. Genes: AUGUSTUS-3.0.2_01465 (TcasGA2_TC001465, D7EIL2)
  UDP-alpha-D-xylose + an N-acylsphing-4-enine = a beta-D-xylosyl-(1<->1')-N-acylsphing-4-enine + UDP + H(+) [RHEA:70243]
  N-(9Z-octadecenoyl)-sphing-4-enine + UDP-alpha-D-xylose = beta-D-xylosyl-(1<->1')-N-(9Z-octadecenoyl)-sphing-4-enine + UDP + H(+) [RHEA:70247]
Other members. Genes: AUGUSTUS-3.0.2_34375 (TcasGA2_TC034375, A0A139WBB8)
